Organism: Brucella pseudogrignonensis. Proteins placed by automatic annotation (unreviewed entries).

Sub-pathway: L-valine from pyruvate
Step 1 of 4: acetolactate synthase (EC 2.2.1.6). Genes: ilvN (CEV34_0417, A0A1A9FK53), ilvB (CEV34_0418, A0A256GSQ5)
  2 pyruvate + H(+) = (2S)-2-acetolactate + CO2 [RHEA:25249]
Step 2 of 4: ketol-acid reductoisomerase (NADP(+)) (EC 1.1.1.86); ketol-acid reductoisomerase [NAD(P)(+)] (EC 1.1.1.383). Genes: ilvC (CEV34_0407, A0A1A9FLJ3)
  (2R)-2,3-dihydroxy-3-methylbutanoate + NADP(+) = (2S)-2-acetolactate + NADPH + H(+) [RHEA:22068]
  (2R,3R)-2,3-dihydroxy-3-methylpentanoate + NADP(+) = (S)-2-ethyl-2-hydroxy-3-oxobutanoate + NADPH + H(+) [RHEA:13493]
Step 3 of 4: dihydroxy-acid dehydratase (EC 4.2.1.9). Genes: ilvD (CEV34_1688, A0A256GJN4)
  (2R)-2,3-dihydroxy-3-methylbutanoate = 3-methyl-2-oxobutanoate + H2O [RHEA:24809]
  (2R,3R)-2,3-dihydroxy-3-methylpentanoate = (S)-3-methyl-2-oxopentanoate + H2O [RHEA:27694]
Step 4 of 4: branched-chain-amino-acid transaminase (EC 2.6.1.42). Genes: ilvE (CEV34_0556, A0A256GSK3)
  L-leucine + 2-oxoglutarate = 4-methyl-2-oxopentanoate + L-glutamate [RHEA:18321]
  L-isoleucine + 2-oxoglutarate = (S)-3-methyl-2-oxopentanoate + L-glutamate [RHEA:24801]
  L-valine + 2-oxoglutarate = 3-methyl-2-oxobutanoate + L-glutamate [RHEA:24813]

Pathway: L-valine biosynthesis (amino-acid biosynthesis) in Brucella pseudogrignonensis.
